# Protein homeostasis > ubiquitin-proteasome system > N-degron pathways > Ac/N-degron pathway > Doa10 E3 ubiquitin ligase complex > E2 ubiquitin-conjugating component Ubc32

Organism: Carica papaya
Source: MapMan bin assignment (PLAZA 5.0)

Genes assigned to this bin (1):
- Cpa.g.sc9.71

Identifier: 19.2.1.1.1.2
Parent bin: Protein homeostasis > ubiquitin-proteasome system > N-degron pathways > Ac/N-degron pathway > Doa10 E3 ubiquitin ligase complex
